Pathway: Vancomycin resistance - Paracoccus aminovorans
KEGG pathway pamn01502
Organism: Paracoccus aminovorans (Prokaryotes > Bacteria > Alphaproteobacteria > Paracoccus)
The steps and any description are KEGG's general ones. This genome's genes are matched to them by orthology.
Class: Human Diseases > Drug resistance: antimicrobial

[Genes]
* JCM7685_1119: D-alanine-D-alanine ligase [K01921; EC 6.3.2.4]
* alr (JCM7685_1588): alanine racemase [K01775; EC 5.1.1.1]
* murF (JCM7685_2519): UDP-N-acetylmuramoylalanyl-D-glutamyl-2,6-diaminopimelate-D-alanyl-D-alanine ligase [K01929; EC 6.3.2.10]
* mraY (JCM7685_2518): phospho-N-acetylmuramoyl-pentapeptide-transferase [K01000; EC 2.7.8.13]
* murG (JCM7685_1112): undecaprenyldiphospho-muramoylpentapeptide beta-N-acetylglucosaminyltransferase [K02563; EC 2.4.1.227]
